Protoheme biosynthesis in Christiangramia gaetbulicola

Class: Porphyrin-containing compound metabolism. Proteins placed by automatic annotation (unreviewed entries).

Sub-pathway: protoheme from protoporphyrin-IX
Step 1 of 1: protoporphyrin ferrochelatase (EC 4.98.1.1); coproporphyrin ferrochelatase (EC 4.99.1.9). Genes: hemH (C8P64_1112, A0A2T6AMR8)
  heme b + 2 H(+) = protoporphyrin IX + Fe(2+) [RHEA:22584]
  Fe-coproporphyrin III + 2 H(+) = coproporphyrin III + Fe(2+) [RHEA:49572]
